trans-Golgi Network Vesicle Budding

Organism: Saccharomyces cerevisiae
Source: Reactome R-SCE-199992; GO: post-Golgi vesicle-mediated transport (GO:0006892)

Inferred computationally, by protein orthology, from the curated human pathway; names of forms and residue numbers follow that pathway's proteins.

References, PMID: 11252894

Part of: Membrane Trafficking
Child pathways:
- Lysosome Vesicle Biogenesis

Steps (the source gives no order):

Step 1. trans-Golgi Network Coat Activation
Reaction: GTP [cytosol] + Arf1-GDP [cytosol] => Arf1-GTP [Golgi membrane] + GDP [cytosol]
Catalysed by: GEA2(1-1859) [Golgi membrane], guanyl-nucleotide exchange factor activity
Where:
  Arf1-GDP = complex of Homologues of ARF1, GDP
  Homologues of ARF1 = any of ARF1, ARF1 (ARF2)
  Arf1-GTP = complex of GTP, Homologues of ARF1
References, PMID: 8810314, 9614177

Step 2. Vamp7 associated Lysosome to Plasma membrane transport
Reaction: NYV1 [lysosomal membrane] + Homologues of SNAP23 [plasma membrane] + Homologues of STX4 [plasma membrane] => NYV1 [plasma membrane] + Homologues of SNAP23 [plasma membrane] + Homologues of STX4 [plasma membrane]
Catalysed by: Vamp7:SNAP23:Syn4 Plasma membrane vesicle docking and fusion complex [plasma membrane], SNARE binding
Where:
  Homologues of SNAP23 = any of SEC9(1-211), SPO20(1-211)
  Homologues of STX4 = any of SSO1(1-297), SSO2(1-297)
  Vamp7:SNAP23:Syn4 Plasma membrane vesicle docking and fusion complex = complex of NYV1, Homologues of SNAP23, Homologues of STX4
References, PMID: 11101518, 14993220

Members (sub-pathways included) (15): APL2, APL4, APM1, APM2, APS1, ARF1, ARF2, CHC1, CLC1, GEA2, NYV1, SEC9, SPO20, SSO1, SSO2